Transport, Inner Membrane in actinobacterium LLX17
Subsystem of EMBL GEMs actinobacterium LLX17, a genome-scale metabolic model of actinobacterium LLX17. It holds 86 reactions and 39 genes.
The model file names no subsystems; reactions are grouped by the subsystem or pathway that their identifiers have in BiGG, VMH, KEGG or MetaCyc, so a group may be only a fragment of its pathway.

reaction | equation | compartment | EC | gene rule | PMID
1,2 diacylglycerol transport via flipping (periplasm to cytoplasm, n-C16:0) | 1,2-Diacyl-sn-glycerol (dihexadecanoyl, n-C16:0) [periplasm] => 1,2-Diacyl-sn-glycerol (dihexadecanoyl, n-C16:0) [cytosol] | several | - | - | -
1,2 diacylglycerol transport via flipping (periplasm to cytoplasm, n-C16:1) | 1,2-Diacyl-sn-glycerol (dihexadec-9-enoyl, n-C16:1) [periplasm] => 1,2-Diacyl-sn-glycerol (dihexadec-9-enoyl, n-C16:1) [cytosol] | several | - | - | -
1,2 diacylglycerol transport via flipping (periplasm to cytoplasm, n-C18:0) | 1,2-Diacyl-sn-glycerol (dioctadecanoyl, n-C18:0) [periplasm] => 1,2-Diacyl-sn-glycerol (dioctadecanoyl, n-C18:0) [cytosol] | several | - | - | -
1,2 diacylglycerol transport via flipping (periplasm to cytoplasm, n-C18:1) | 1,2-Diacyl-sn-glycerol (dioctadec-11-enoyl, n-C18:1) [periplasm] => 1,2-Diacyl-sn-glycerol (dioctadec-11-enoyl, n-C18:1) [cytosol] | several | - | - | -
2-Acyl-sn-glycero-3-phosphoethanolamine (n-C12:0) transporter via facilitated diffusion (periplasm) | 2-Acyl-sn-glycero-3-phosphoethanolamine (n-C12:0) [periplasm] => 2-Acyl-sn-glycero-3-phosphoethanolamine (n-C12:0) [cytosol] | several | - | - | -
2-Acyl-sn-glycero-3-phosphoethanolamine (n-C14:0) transporter via facilitated diffusion (periplasm) | 2-Acyl-sn-glycero-3-phosphoethanolamine (n-C14:0) [periplasm] => 2-Acyl-sn-glycero-3-phosphoethanolamine (n-C14:0) [cytosol] | several | - | - | -
2-Acyl-sn-glycero-3-phosphoethanolamine (n-C14:1) transporter via facilitated diffusion (periplasm) | 2-Acyl-sn-glycero-3-phosphoethanolamine (n-C14:1) [periplasm] => 2-Acyl-sn-glycero-3-phosphoethanolamine (n-C14:1) [cytosol] | several | - | - | -
2-Acyl-sn-glycero-3-phosphoethanolamine (n-C16:1) transporter via facilitated diffusion (periplasm) | 2-Acyl-sn-glycero-3-phosphoethanolamine (n-C16:1) [periplasm] => 2-Acyl-sn-glycero-3-phosphoethanolamine (n-C16:1) [cytosol] | several | - | - | -
2-Acyl-sn-glycero-3-phosphoethanolamine (n-C18:0) transporter via facilitated diffusion (periplasm) | 2-Acyl-sn-glycero-3-phosphoethanolamine (n-C18:0) [periplasm] => 2-Acyl-sn-glycero-3-phosphoethanolamine (n-C18:0) [cytosol] | several | - | - | -
2-Acyl-sn-glycero-3-phosphoethanolamine (n-C18:1) transporter via facilitated diffusion (periplasm) | 2-Acyl-sn-glycero-3-phosphoethanolamine (n-C18:1) [periplasm] => 2-Acyl-sn-glycero-3-phosphoethanolamine (n-C18:1) [cytosol] | several | - | - | -
2-Acyl-sn-glycero-3-phosphoglycerol (n-C14:0) transporter via facilitated diffusion (periplasm) | 2-Acyl-sn-glycero-3-phosphoglycerol (n-C14:0) [periplasm] => 2-Acyl-sn-glycero-3-phosphoglycerol (n-C14:0) [cytosol] | several | - | - | -
2-Acyl-sn-glycero-3-phosphoglycerol (n-C14:1) transporter via facilitated diffusion (periplasm) | 2-Acyl-sn-glycero-3-phosphoglycerol (n-C14:1) [periplasm] => 2-Acyl-sn-glycero-3-phosphoglycerol (n-C14:1) [cytosol] | several | - | - | -
2-Acyl-sn-glycero-3-phosphoglycerol (n-C16:1) transporter via facilitated diffusion (periplasm) | 2-Acyl-sn-glycero-3-phosphoglycerol (n-C16:1) [periplasm] => 2-Acyl-sn-glycero-3-phosphoglycerol (n-C16:1) [cytosol] | several | - | - | -
2-Acyl-sn-glycero-3-phosphoglycerol (n-C18:0) transporter via facilitated diffusion (periplasm) | 2-Acyl-sn-glycero-3-phosphoglycerol (n-C18:0) [periplasm] => 2-Acyl-sn-glycero-3-phosphoglycerol (n-C18:0) [cytosol] | several | - | - | -
2-Acyl-sn-glycero-3-phosphoglycerol (n-C18:1) transporter via facilitated diffusion (periplasm) | 2-Acyl-sn-glycero-3-phosphoglycerol (n-C18:1) [periplasm] => 2-Acyl-sn-glycero-3-phosphoglycerol (n-C18:1) [cytosol] | several | - | - | -
2DHGLCNkt tpp | H+ [periplasm] + 2-Dehydro-D-gluconate [periplasm] => H+ [cytosol] + 2-Dehydro-D-gluconate [cytosol] | several | - | - | -
5-Dehydro-D-gluconate transport via proton symport, reversible (periplasm) | 5-Dehydro-D-gluconate [periplasm] + H+ [periplasm] <=> 5-Dehydro-D-gluconate [cytosol] + H+ [cytosol] | several | - | WP_023647311.1 | -
Acetate reversible transport via proton symport (periplasm) | Acetate [periplasm] + H+ [periplasm] <=> Acetate [cytosol] + H+ [cytosol] | several | - | WP_023647263.1 or WP_023647836.1 | -
Na+/Acetate symport (periplasm) | Acetate [periplasm] + Sodium [periplasm] <=> Acetate [cytosol] + Sodium [cytosol] | several | - | WP_023647263.1 or WP_023647836.1 | -
L-arabinose transport via proton antiport (periplasm) | L-Arabinose [cytosol] + H+ [periplasm] => H+ [cytosol] + L-Arabinose [periplasm] | several | - | WP_081692604.1 | -
L-arginine transport out via proton antiport (cytoplasm to periplasm) | L-Arginine [cytosol] + H+ [periplasm] => H+ [cytosol] + L-Arginine [periplasm] | several | - | WP_023646645.1 | -
Arsenite transporter via sodium antiport (periplasm) | Arsenite [cytosol] + Sodium [periplasm] => Sodium [cytosol] + Arsenite [periplasm] | several | - | WP_023646593.1 | -
Butyrate transport via proton symport, reversible (periplasm) | Butyrate (n-C4:0) [periplasm] + H+ [periplasm] <=> Butyrate (n-C4:0) [cytosol] + H+ [cytosol] | several | - | WP_023647263.1 or WP_023647836.1 | -
Butyrate transport via sodium symport (periplasm) | Butyrate (n-C4:0) [periplasm] + Sodium [periplasm] => Butyrate (n-C4:0) [cytosol] + Sodium [cytosol] | several | - | WP_023647263.1 or WP_023647836.1 | -
L-Cysteinylglycine (Cys-Gly) transport via ABC system (periplasm) | ATP [cytosol] + H2O [cytosol] + Cys-Gly [periplasm] => ADP [cytosol] + Cys-Gly [cytosol] + H+ [cytosol] + Phosphate [cytosol] | several | - | - | -
Choline transport via ABC system (periplasm) | ATP [cytosol] + H2O [cytosol] + Choline [periplasm] => ADP [cytosol] + Choline [cytosol] + H+ [cytosol] + Phosphate [cytosol] | several | - | WP_023646145.1 and WP_023646147.1 and WP_029015253.1 | -
Choline transport via proton symport (periplasm) | Choline [periplasm] + H+ [periplasm] => Choline [cytosol] + H+ [cytosol] | several | - | WP_023646507.1 | -
L-cysteine export via facilitated transport | L-Cysteine [cytosol] => L-Cysteine [periplasm] | several | - | WP_023647586.1 | -
Fatty-acid--CoA ligase (butanoate transport via vectoral Co-A coupling) | ATP [cytosol] + CoA [cytosol] + Butyrate (n-C4:0) [periplasm] + H+ [periplasm] => AMP [cytosol] + Butanoyl-CoA [cytosol] + H+ [cytosol] + Diphosphate [cytosol] | several | - | WP_038273829.1 | -
Formaldehyde transport via diffusion (periplasm) | Formaldehyde [periplasm] <=> Formaldehyde [cytosol] | several | - | none (spontaneous) | -
Iron (II) transport via ABC system (GTP) (periplasm) | GTP [cytosol] + H2O [cytosol] + Fe2+ [periplasm] => Fe2+ [cytosol] + GDP [cytosol] + H+ [cytosol] + Phosphate [cytosol] | several | - | WP_023645495.1 | -
Iron (III) transport via ABC system (GTP) (periplasm) | GTP [cytosol] + H2O [cytosol] + Fe3+ [periplasm] => Fe3+ [cytosol] + GDP [cytosol] + H+ [cytosol] + Phosphate [cytosol] | several | - | WP_023645495.1 | -
Enterochelin transport2 via ABC system periplasm | ATP [cytosol] + Enterochelin [cytosol] + H2O [cytosol] => ADP [cytosol] + H+ [cytosol] + Phosphate [cytosol] + Enterochelin [periplasm] | several | - | WP_023645791.1 | -
Sn-glycerol-3-phosphoethanolamine transport via ABC system (periplasm) | ATP [cytosol] + H2O [cytosol] + Sn-Glycero-3-phosphoethanolamine [periplasm] => ADP [cytosol] + Sn-Glycero-3-phosphoethanolamine [cytosol] + H+ [cytosol] + Phosphate [cytosol] | several | - | - | -
D-gluconate transport via proton symport, reversible (periplasm) | D-Gluconate [periplasm] + H+ [periplasm] <=> D-Gluconate [cytosol] + H+ [cytosol] | several | - | WP_023647311.1 | -
L-glutamine transport via ABC system (periplasm) | ATP [cytosol] + H2O [cytosol] + L-Glutamine [periplasm] => ADP [cytosol] + L-Glutamine [cytosol] + H+ [cytosol] + Phosphate [cytosol] | several | 3.6.3.21 | WP_023646243.1 and WP_023646244.1 and WP_023646245.1 and WP_081692559.1 and WP_081692706.1 | -
Glycerol transport via channel (periplasm) | Glycerol [cytosol] <=> Glycerol [periplasm] | several | - | none (spontaneous) | -
H2O transport via diffusion (periplasm) | H2O [periplasm] <=> H2O [cytosol] | several | - | none (spontaneous) | -
Hexanoate transport via proton symport, reversible (periplasm) | H+ [periplasm] + Hexanoate (n-C6:0) [periplasm] <=> H+ [cytosol] + Hexanoate (n-C6:0) [cytosol] | several | - | - | -
L-histidine transport via ABC system (periplasm) | ATP [cytosol] + H2O [cytosol] + L-Histidine [periplasm] => ADP [cytosol] + H+ [cytosol] + L-Histidine [cytosol] + Phosphate [cytosol] | several | 3.6.3.21 | WP_023646243.1 and WP_023646244.1 and WP_023646245.1 and WP_081692559.1 and WP_081692706.1 | -
L-histidine reversible transport via proton symport (periplasm) | H+ [periplasm] + L-Histidine [periplasm] <=> H+ [cytosol] + L-Histidine [cytosol] | several | - | - | -
L-idonate transport via proton symport, reversible (periplasm) | H+ [periplasm] + L-Idonate [periplasm] <=> H+ [cytosol] + L-Idonate [cytosol] | several | 3.6.3 | WP_023647311.1 | -
L-isoleucine transport via ABC system (periplasm) | ATP [cytosol] + H2O [cytosol] + L-Isoleucine [periplasm] => ADP [cytosol] + H+ [cytosol] + L-Isoleucine [cytosol] + Phosphate [cytosol] | several | - | (WP_023646939.1 and WP_023646940.1 and WP_023646942.1 and WP_023647643.1 and WP_081692644.1) or (WP_023646942.1 and WP_023647451.1 and WP_023647640.1 and WP_023647643.1 and WP_081692641.1) | -
L-isoleucine reversible transport via proton symport (periplasm) | H+ [periplasm] + L-Isoleucine [periplasm] <=> H+ [cytosol] + L-Isoleucine [cytosol] | several | - | - | -
L-leucine transport via ABC system (periplasm) | ATP [cytosol] + H2O [cytosol] + L-Leucine [periplasm] => ADP [cytosol] + H+ [cytosol] + L-Leucine [cytosol] + Phosphate [cytosol] | several | - | (WP_023646243.1 and WP_023646244.1 and WP_023646245.1 and WP_081692559.1 and WP_081692706.1) or (WP_023646939.1 and WP_023646940.1 and WP_023646942.1 and WP_023647643.1 and WP_081692644.1) or (WP_023646942.1 and WP_023647451.1 and WP_023647640.1 and WP_023647643.1 and WP_081692641.1) | -
L-lysine transport out via proton antiport (cytoplasm to periplasm) | L-Lysine [cytosol] + H+ [periplasm] => H+ [cytosol] + L-Lysine [periplasm] | several | - | WP_023645066.1 or WP_023646645.1 | -
Manganese (Mn+2) transport in via proton symport (periplasm) | H+ [periplasm] + Mn2+ [periplasm] => H+ [cytosol] + Mn2+ [cytosol] | several | - | WP_023647188.1 | -
Phosphatidate transport via ABC system (n-C16:0, periplasm) | ATP [cytosol] + H2O [cytosol] + 1,2-dihexadecanoyl-sn-glycerol 3-phosphate [cytosol] => ADP [cytosol] + H+ [cytosol] + Phosphate [cytosol] + 1,2-dihexadecanoyl-sn-glycerol 3-phosphate [periplasm] | several | - | WP_023647667.1 | -
Phosphatidate transport via ABC system (n-C16:1, periplasm) | ATP [cytosol] + H2O [cytosol] + 1,2-dihexadec-9-enoyl-sn-glycerol 3-phosphate [cytosol] => ADP [cytosol] + H+ [cytosol] + Phosphate [cytosol] + 1,2-dihexadec-9-enoyl-sn-glycerol 3-phosphate [periplasm] | several | - | WP_023647667.1 | -
Phosphatidate transport via ABC system (n-C18:0, periplasm) | ATP [cytosol] + H2O [cytosol] + 1,2-dioctadecanoyl-sn-glycerol 3-phosphate [cytosol] => ADP [cytosol] + H+ [cytosol] + Phosphate [cytosol] + 1,2-dioctadecanoyl-sn-glycerol 3-phosphate [periplasm] | several | - | WP_023647667.1 | -
Phosphatidate transport via ABC system (n-C18:1, periplasm) | ATP [cytosol] + H2O [cytosol] + 1,2-dioctadec-11-enoyl-sn-glycerol 3-phosphate [cytosol] => ADP [cytosol] + H+ [cytosol] + Phosphate [cytosol] + 1,2-dioctadec-11-enoyl-sn-glycerol 3-phosphate [periplasm] | several | - | WP_023647667.1 | -
Phosphatidylethanolamine transport via ABC system (n-C12:0, periplasm) | ATP [cytosol] + H2O [cytosol] + Phosphatidylethanolamine (didodecanoyl, n-C12:0) [cytosol] => ADP [cytosol] + H+ [cytosol] + Phosphate [cytosol] + Phosphatidylethanolamine (didodecanoyl, n-C12:0) [periplasm] | several | - | WP_023647667.1 | -
Phosphatidylethanolamine transport via ABC system (n-C14:0, periplasm) | ATP [cytosol] + H2O [cytosol] + Phosphatidylethanolamine (ditetradecanoyl, n-C14:0) [cytosol] => ADP [cytosol] + H+ [cytosol] + Phosphate [cytosol] + Phosphatidylethanolamine (ditetradecanoyl, n-C14:0) [periplasm] | several | - | WP_023647667.1 | -
Phosphatidylethanolamine transport via ABC system (n-C14:1, periplasm) | ATP [cytosol] + H2O [cytosol] + Phosphatidylethanolamine (ditetradec-7-enoyl, n-C14:1) [cytosol] => ADP [cytosol] + H+ [cytosol] + Phosphate [cytosol] + Phosphatidylethanolamine (ditetradec-7-enoyl, n-C14:1) [periplasm] | several | - | WP_023647667.1 | -
Phosphatidylethanolamine transport via ABC system (n-C16:0, periplasm) | ATP [cytosol] + H2O [cytosol] + Phosphatidylethanolamine (dihexadecanoyl, n-C16:0) [cytosol] => ADP [cytosol] + H+ [cytosol] + Phosphate [cytosol] + Phosphatidylethanolamine (dihexadecanoyl, n-C16:0) [periplasm] | several | - | WP_023647667.1 | -
Phosphatidylethanolamine transport via ABC system (n-C16:1, periplasm) | ATP [cytosol] + H2O [cytosol] + Phosphatidylethanolamine (dihexadec-9enoyl, n-C16:1) [cytosol] => ADP [cytosol] + H+ [cytosol] + Phosphate [cytosol] + Phosphatidylethanolamine (dihexadec-9enoyl, n-C16:1) [periplasm] | several | - | WP_023647667.1 | -
Phosphatidylethanolamine transport via ABC system (n-C18:0, periplasm) | ATP [cytosol] + H2O [cytosol] + Phosphatidylethanolamine (dioctadecanoyl, n-C18:0) [cytosol] => ADP [cytosol] + H+ [cytosol] + Phosphate [cytosol] + Phosphatidylethanolamine (dioctadecanoyl, n-C18:0) [periplasm] | several | - | WP_023647667.1 | -
Phosphatidylethanolamine transport via ABC system (n-C18:1, periplasm) | ATP [cytosol] + H2O [cytosol] + Phosphatidylethanolamine (dioctadec-11-enoyl, n-C18:1) [cytosol] => ADP [cytosol] + H+ [cytosol] + Phosphate [cytosol] + Phosphatidylethanolamine (dioctadec-11-enoyl, n-C18:1) [periplasm] | several | - | WP_023647667.1 | -
Phosphatidylglycerol transport via ABC system (n-C14:0, periplasm) | ATP [cytosol] + H2O [cytosol] + Phosphatidylglycerol (ditetradecanoyl, n-C14:0) [cytosol] => ADP [cytosol] + H+ [cytosol] + Phosphate [cytosol] + Phosphatidylglycerol (ditetradecanoyl, n-C14:0) [periplasm] | several | - | WP_023647667.1 | -
Phosphatidylglycerol transport via ABC system (n-C14:1, periplasm) | ATP [cytosol] + H2O [cytosol] + Phosphatidylglycerol (ditetradec-7-enoyl, n-C14:1) [cytosol] => ADP [cytosol] + H+ [cytosol] + Phosphate [cytosol] + Phosphatidylglycerol (ditetradec-7-enoyl, n-C14:1) [periplasm] | several | - | WP_023647667.1 | -
Phosphatidylglycerol transport via ABC system (n-C16:0, periplasm) | ATP [cytosol] + H2O [cytosol] + Phosphatidylglycerol (dihexadecanoyl, n-C16:0) [cytosol] => ADP [cytosol] + H+ [cytosol] + Phosphate [cytosol] + Phosphatidylglycerol (dihexadecanoyl, n-C16:0) [periplasm] | several | - | WP_023647667.1 | -
Phosphatidylglycerol transport via ABC system (n-C16:1, periplasm) | ATP [cytosol] + H2O [cytosol] + Phosphatidylglycerol (dihexadec-9-enoyl, n-C16:1) [cytosol] => ADP [cytosol] + H+ [cytosol] + Phosphate [cytosol] + Phosphatidylglycerol (dihexadec-9-enoyl, n-C16:1) [periplasm] | several | - | WP_023647667.1 | -
Phosphatidylglycerol transport via ABC system (n-C18:0, periplasm) | ATP [cytosol] + H2O [cytosol] + Phosphatidylglycerol (dioctadecanoyl, n-C18:0) [cytosol] => ADP [cytosol] + H+ [cytosol] + Phosphate [cytosol] + Phosphatidylglycerol (dioctadecanoyl, n-C18:0) [periplasm] | several | - | WP_023647667.1 | -
Phosphatidylglycerol transport via ABC system (n-C18:1, periplasm) | ATP [cytosol] + H2O [cytosol] + Phosphatidylglycerol (dioctadec-11-enoyl, n-C18:1) [cytosol] => ADP [cytosol] + H+ [cytosol] + Phosphate [cytosol] + Phosphatidylglycerol (dioctadec-11-enoyl, n-C18:1) [periplasm] | several | - | WP_023647667.1 | -
Phosphatidylglycerophosphate transport via ABC system (n-C16:0, periplasm) | ATP [cytosol] + H2O [cytosol] + Phosphatidylglycerophosphate (dihexadecanoyl, n-C16:0) [cytosol] => ADP [cytosol] + H+ [cytosol] + Phosphate [cytosol] + Phosphatidylglycerophosphate (dihexadecanoyl, n-C16:0) [periplasm] | several | - | WP_023647667.1 | -
Protoheme transport via ABC system (periplasm) | ATP [cytosol] + H2O [cytosol] + Protoheme [cytosol] => ADP [cytosol] + H+ [cytosol] + Phosphate [cytosol] + Protoheme [periplasm] | several | 3.6.3.41 | - | -
H+/Propionate symporter (periplasm) | H+ [periplasm] + Propionate (n-C3:0) [periplasm] => H+ [cytosol] + Propionate (n-C3:0) [cytosol] | several | - | WP_023647263.1 or WP_023647836.1 | -
Na+/Propionate symporter (periplasm) | Sodium [periplasm] + Propionate (n-C3:0) [periplasm] => Sodium [cytosol] + Propionate (n-C3:0) [cytosol] | several | - | WP_023647263.1 or WP_023647836.1 | -
L-proline transport via ABC system (periplasm) | ATP [cytosol] + H2O [cytosol] + L-Proline [periplasm] => ADP [cytosol] + H+ [cytosol] + Phosphate [cytosol] + L-Proline [cytosol] | several | - | (WP_023646145.1 and WP_023646147.1 and WP_029015253.1) or (WP_023646243.1 and WP_023646244.1 and WP_023646245.1 and WP_081692559.1 and WP_081692706.1) | -
Putrescine transport via ABC system (periplasm) | ATP [cytosol] + H2O [cytosol] + Putrescine [periplasm] => ADP [cytosol] + H+ [cytosol] + Phosphate [cytosol] + Putrescine [cytosol] | several | 3.6.3.31 | WP_023646043.1 | -
Pyruvate reversible transport via proton symport (periplasm) | H+ [periplasm] + Pyruvate [periplasm] <=> H+ [cytosol] + Pyruvate [cytosol] | several | - | WP_023647263.1 or WP_023647836.1 | -
Pyruvate transport via sodium symport | Sodium [periplasm] + Pyruvate [periplasm] => Sodium [cytosol] + Pyruvate [cytosol] | several | - | WP_023647263.1 or WP_023647836.1 | -
D-ribose transport via ABC system (periplasm) | ATP [cytosol] + H2O [cytosol] + D-Ribose [periplasm] => ADP [cytosol] + H+ [cytosol] + Phosphate [cytosol] + D-Ribose [cytosol] | several | 3.6.3.17 | WP_051339011.1 | -
Salmochelin S4 transport via ABC system periplasm | ATP [cytosol] + H2O [cytosol] + Salmochelin-S4 [cytosol] => ADP [cytosol] + H+ [cytosol] + Phosphate [cytosol] + Salmochelin-S4 [periplasm] | several | - | WP_023645791.1 | -
L-valine transport via ABC system (periplasm) | ATP [cytosol] + H2O [cytosol] + L-Valine [periplasm] => ADP [cytosol] + H+ [cytosol] + Phosphate [cytosol] + L-Valine [cytosol] | several | - | (WP_023646939.1 and WP_023646940.1 and WP_023646942.1 and WP_023647643.1 and WP_081692644.1) or (WP_023646942.1 and WP_023647451.1 and WP_023647640.1 and WP_023647643.1 and WP_081692641.1) | -
L-valine reversible transport via proton symport (periplasm) | H+ [periplasm] + L-Valine [periplasm] <=> H+ [cytosol] + L-Valine [cytosol] | several | - | - | -
Arsenate reversible transport via symport (periplasm) | H+ [periplasm] + Arsenate [periplasm] <=> Arsenate [cytosol] + H+ [cytosol] | several | - | WP_038274236.1 | -
Arsenate transporter via sodium antiport (periplasm) | Arsenate [cytosol] + Sodium [periplasm] => Sodium [cytosol] + Arsenate [periplasm] | several | - | WP_023646593.1 | -
Glutathione export via ABC system (cytoplasm to periplasm) | ATP [cytosol] + Reduced glutathione [cytosol] + H2O [cytosol] => ADP [cytosol] + H+ [cytosol] + Phosphate [cytosol] + Reduced glutathione [periplasm] | several | - | WP_023645790.1 | -
Reduced glutathione via ABC system (periplasm) | ATP [cytosol] + H2O [cytosol] + Reduced glutathione [periplasm] => ADP [cytosol] + Reduced glutathione [cytosol] + H+ [cytosol] + Phosphate [cytosol] | several | - | WP_023646508.1 and WP_023646509.1 and WP_023646510.1 and WP_023646511.1 | -
Lactose transport via proton aniport (periplasm) | Lactose [cytosol] + H+ [periplasm] => H+ [cytosol] + Lactose [periplasm] | several | - | WP_081692604.1 | -
Lactose transport via proton symport (periplasm) | H+ [periplasm] + Lactose [periplasm] <=> H+ [cytosol] + Lactose [cytosol] | several | - | - | -
Melibiose transport in via symport (periplasm) | H+ [periplasm] + Melibiose [periplasm] => H+ [cytosol] + Melibiose [cytosol] | several | - | - | -
Melibiose transport in via antiport (periplasm) | Melibiose [cytosol] + H+ [periplasm] => H+ [cytosol] + Melibiose [periplasm] | several | - | WP_081692604.1 | -
L-threonine transport via ABC system (periplasm) | ATP [cytosol] + H2O [cytosol] + L-Threonine [periplasm] => ADP [cytosol] + H+ [cytosol] + Phosphate [cytosol] + L-Threonine [cytosol] | several | - | WP_023646939.1 and WP_023646940.1 and WP_023646942.1 and WP_023647643.1 and WP_081692644.1 | -
L-threonine efflux transport via proton antiport (periplasm) | L-Threonine [cytosol] + H+ [periplasm] => H+ [cytosol] + L-Threonine [periplasm] | several | - | WP_038273637.1 | -